Sphfalx0198s0025 targets (part 2 of 6)
Sphagnum fallax, PlantRegMap

Method: promoter scan with the factor's binding motif, no further support

Genes with the motif in their promoter, continued:
Sphfalx0108s0039, Sphfalx0396s0003, Sphfalx0060s0026, Sphfalx0006s0053, Sphfalx0014s0142, Sphfalx0453s0003, Sphfalx0060s0025, Sphfalx0135s0035, Sphfalx0031s0082, Sphfalx0003s0165, Sphfalx0237s0001, Sphfalx0062s0003, Sphfalx0028s0165, Sphfalx0149s0063, Sphfalx0016s0082, Sphfalx0113s0060, Sphfalx0075s0071, Sphfalx0042s0102, Sphfalx0020s0107, Sphfalx0008s0230, Sphfalx0251s0004, Sphfalx0156s0002, Sphfalx0035s0087, Sphfalx0030s0001, Sphfalx0132s0005,
Sphfalx0000s0659, Sphfalx0000s0448, Sphfalx0141s0052, Sphfalx0423s0006, Sphfalx0122s0033, Sphfalx0061s0041, Sphfalx0002s0373, Sphfalx0028s0115, Sphfalx0136s0034, Sphfalx0086s0063, Sphfalx0065s0041, Sphfalx0019s0175, Sphfalx0039s0041, Sphfalx0030s0064, Sphfalx0174s0002, Sphfalx0143s0025, Sphfalx0274s0002, Sphfalx0169s0045, Sphfalx0032s0141, Sphfalx0045s0005, Sphfalx0058s0009, Sphfalx0289s0003, Sphfalx0079s0046, Sphfalx0021s0184, Sphfalx0008s0033,
Sphfalx0001s0028, Sphfalx0000s0397, Sphfalx0196s0007, Sphfalx0014s0103, Sphfalx0338s0004, Sphfalx0060s0029, Sphfalx0000s0424, Sphfalx0002s0346, Sphfalx0044s0111, Sphfalx0082s0043, Sphfalx0151s0002, Sphfalx0088s0001, Sphfalx0006s0262, Sphfalx0026s0082, Sphfalx0001s0201, Sphfalx0009s0219, Sphfalx0139s0068, Sphfalx0217s0016, Sphfalx0048s0032, Sphfalx0074s0079, Sphfalx0080s0015, Sphfalx0013s0192, Sphfalx0003s0065, Sphfalx0207s0018, Sphfalx0243s0012,
Sphfalx0044s0109, Sphfalx0004s0244, Sphfalx0009s0283, Sphfalx0003s0381, Sphfalx0202s0015, Sphfalx0036s0041, Sphfalx0145s0014, Sphfalx0053s0106, Sphfalx0023s0044, Sphfalx0102s0070, Sphfalx0239s0014, Sphfalx0119s0028, Sphfalx0054s0074, Sphfalx0087s0037, Sphfalx0001s0227, Sphfalx0170s0014, Sphfalx0091s0008, Sphfalx0024s0099, Sphfalx0076s0024, Sphfalx0000s0596, Sphfalx0751s0001, Sphfalx0253s0015, Sphfalx0099s0021, Sphfalx0020s0092, Sphfalx0024s0164,
Sphfalx0000s0119, Sphfalx0006s0275, Sphfalx0044s0093, Sphfalx0142s0036, Sphfalx0135s0037, Sphfalx0074s0007, Sphfalx0140s0012, Sphfalx0023s0017, Sphfalx0038s0156, Sphfalx0059s0102, Sphfalx0371s0003, Sphfalx0019s0012, Sphfalx0037s0076, Sphfalx0105s0046, Sphfalx0026s0110, Sphfalx0098s0032, Sphfalx0020s0061, Sphfalx0028s0187, Sphfalx0001s0436, Sphfalx0018s0071, Sphfalx0128s0026, Sphfalx0023s0064, Sphfalx0016s0238, Sphfalx0064s0116, Sphfalx0153s0027,
Sphfalx0107s0034, Sphfalx0117s0018, Sphfalx0002s0150, Sphfalx0004s0032, Sphfalx0116s0021, Sphfalx0006s0193, Sphfalx0068s0041, Sphfalx0000s0085, Sphfalx0032s0074, Sphfalx0034s0039, Sphfalx0029s0063, Sphfalx0131s0056, Sphfalx0083s0025, Sphfalx0000s0581, Sphfalx0043s0147, Sphfalx0076s0010, Sphfalx0007s0008, Sphfalx0010s0050, Sphfalx0038s0124, Sphfalx0001s0091, Sphfalx0041s0080, Sphfalx0006s0316, Sphfalx0232s0009, Sphfalx0081s0042, Sphfalx0310s0004,
Sphfalx0313s0005, Sphfalx0012s0230, Sphfalx0033s0075, Sphfalx0108s0060, Sphfalx0066s0021, Sphfalx0252s0002, Sphfalx0000s0267, Sphfalx0072s0002, Sphfalx0143s0013, Sphfalx0088s0085, Sphfalx0297s0015, Sphfalx0247s0006, Sphfalx0118s0030, Sphfalx0035s0141, Sphfalx0213s0027, Sphfalx0058s0097, Sphfalx0126s0040, Sphfalx0002s0051, Sphfalx0038s0028, Sphfalx0093s0057, Sphfalx0032s0018, Sphfalx0072s0090, Sphfalx0018s0067, Sphfalx0010s0116, Sphfalx0095s0069,
Sphfalx0241s0002, Sphfalx0002s0251, Sphfalx0062s0030, Sphfalx0034s0105, Sphfalx0042s0105, Sphfalx0058s0082, Sphfalx0055s0089, Sphfalx0003s0222, Sphfalx0104s0002, Sphfalx0022s0084, Sphfalx0134s0048, Sphfalx0009s0257, Sphfalx0192s0044, Sphfalx0017s0210, Sphfalx0039s0121, Sphfalx0002s0420, Sphfalx0012s0091, Sphfalx0025s0128, Sphfalx0226s0025, Sphfalx0054s0105, Sphfalx0012s0105, Sphfalx0030s0023, Sphfalx0007s0219, Sphfalx0001s0402, Sphfalx0151s0012,
Sphfalx0003s0260, Sphfalx0005s0236, Sphfalx0065s0079, Sphfalx0005s0109, Sphfalx0010s0218, Sphfalx0089s0072, Sphfalx0011s0150, Sphfalx0081s0028, Sphfalx0095s0009, Sphfalx0009s0224, Sphfalx0032s0192, Sphfalx0006s0325, Sphfalx0009s0291, Sphfalx0059s0073, Sphfalx0169s0029, Sphfalx0079s0075, Sphfalx0113s0081, Sphfalx0100s0058, Sphfalx0048s0104, Sphfalx0113s0015, Sphfalx0056s0109, Sphfalx0036s0122, Sphfalx0179s0012, Sphfalx0008s0096, Sphfalx0026s0066,
Sphfalx0152s0037, Sphfalx0145s0050, Sphfalx0259s0032, Sphfalx0225s0016, Sphfalx0275s0015, Sphfalx0006s0389, Sphfalx0281s0019, Sphfalx0106s0064, Sphfalx0020s0171, Sphfalx0003s0098, Sphfalx0094s0026, Sphfalx0037s0040, Sphfalx0136s0023, Sphfalx0000s0742, Sphfalx0011s0009, Sphfalx0098s0029, Sphfalx0773s0001, Sphfalx0367s0002, Sphfalx0000s0733, Sphfalx0012s0202, Sphfalx0066s0045, Sphfalx0045s0064, Sphfalx0025s0181, Sphfalx0022s0072, Sphfalx0134s0023,
Sphfalx0059s0015, Sphfalx0145s0045, Sphfalx0187s0005, Sphfalx0052s0034, Sphfalx0035s0025, Sphfalx0028s0097, Sphfalx0004s0199, Sphfalx0047s0121, Sphfalx0036s0060, Sphfalx0134s0004, Sphfalx0008s0079, Sphfalx0034s0194, Sphfalx0079s0011, Sphfalx0102s0102, Sphfalx0102s0043, Sphfalx0147s0033, Sphfalx0042s0091, Sphfalx0003s0335, Sphfalx0016s0051, Sphfalx0019s0149, Sphfalx0145s0012, Sphfalx0144s0014, Sphfalx0062s0073, Sphfalx0014s0106, Sphfalx0016s0088,
Sphfalx0158s0037, Sphfalx0256s0013, Sphfalx0037s0081, Sphfalx0114s0035, Sphfalx0135s0007, Sphfalx0000s0496, Sphfalx0002s0354, Sphfalx0016s0208, Sphfalx0050s0037, Sphfalx0008s0234, Sphfalx0097s0066, Sphfalx0125s0016, Sphfalx0048s0017, Sphfalx0189s0021, Sphfalx0081s0087, Sphfalx0110s0029, Sphfalx0013s0198, Sphfalx0012s0152, Sphfalx0050s0011, Sphfalx0006s0174, Sphfalx0278s0008, Sphfalx0007s0077, Sphfalx0063s0031, Sphfalx0013s0220, Sphfalx0030s0177,
Sphfalx0026s0124, Sphfalx0019s0122, Sphfalx0336s0002, Sphfalx0180s0041, Sphfalx0005s0288, Sphfalx0026s0002, Sphfalx0071s0089, Sphfalx0003s0221, Sphfalx0048s0027, Sphfalx0121s0055, Sphfalx0020s0044, Sphfalx0116s0019, Sphfalx0242s0001, Sphfalx0125s0051, Sphfalx0034s0015, Sphfalx0092s0008, Sphfalx0392s0005, Sphfalx0114s0042, Sphfalx0011s0024, Sphfalx0049s0132, Sphfalx0156s0006, Sphfalx0036s0097, Sphfalx0130s0049, Sphfalx0001s0097, Sphfalx0109s0081,
Sphfalx0002s0443, Sphfalx0205s0010, Sphfalx0001s0408, Sphfalx0072s0035, Sphfalx0122s0042, Sphfalx0180s0017, Sphfalx0057s0004, Sphfalx0169s0028, Sphfalx0290s0005, Sphfalx0009s0005, Sphfalx0012s0077, Sphfalx0024s0017, Sphfalx0131s0002, Sphfalx0054s0089, Sphfalx0050s0034, Sphfalx0008s0028, Sphfalx0014s0232, Sphfalx0162s0038, Sphfalx0000s0166, Sphfalx0023s0026, Sphfalx0111s0027, Sphfalx0006s0196, Sphfalx0153s0013, Sphfalx0090s0013, Sphfalx0136s0035,
Sphfalx0248s0004, Sphfalx0108s0033, Sphfalx0000s0035, Sphfalx0070s0025, Sphfalx0022s0134, Sphfalx0000s0555, Sphfalx0057s0100, Sphfalx0005s0349, Sphfalx0035s0059, Sphfalx0010s0185, Sphfalx0014s0201, Sphfalx0039s0068, Sphfalx0021s0052, Sphfalx0063s0026, Sphfalx0040s0049, Sphfalx0040s0174, Sphfalx0149s0004, Sphfalx0066s0004, Sphfalx0001s0008, Sphfalx0154s0030, Sphfalx0003s0227, Sphfalx0076s0081, Sphfalx0074s0015, Sphfalx0152s0032, Sphfalx0107s0062,
Sphfalx0466s0001, Sphfalx0146s0047, Sphfalx0003s0013, Sphfalx0163s0016, Sphfalx0002s0339, Sphfalx0016s0201, Sphfalx0059s0068, Sphfalx0052s0077, Sphfalx0080s0051, Sphfalx0028s0183, Sphfalx0196s0011, Sphfalx0083s0085, Sphfalx0034s0016, Sphfalx0116s0077, Sphfalx0080s0026, Sphfalx0027s0037, Sphfalx0102s0037, Sphfalx0041s0099, Sphfalx0275s0007, Sphfalx0000s0708, Sphfalx0015s0032, Sphfalx0276s0003, Sphfalx0050s0121, Sphfalx0116s0020, Sphfalx0041s0078,
Sphfalx0112s0006, Sphfalx0008s0020, Sphfalx0016s0230, Sphfalx0088s0051, Sphfalx0035s0058, Sphfalx0057s0028, Sphfalx0029s0067, Sphfalx0022s0006, Sphfalx0087s0019, Sphfalx0195s0035, Sphfalx0198s0023, Sphfalx0196s0020, Sphfalx0200s0015, Sphfalx0021s0090, Sphfalx0363s0002, Sphfalx0199s0006, Sphfalx0237s0025, Sphfalx0020s0112, Sphfalx0034s0111, Sphfalx0215s0021, Sphfalx0418s0001, Sphfalx0004s0356, Sphfalx0013s0168, Sphfalx0325s0005, Sphfalx0217s0006,
Sphfalx0066s0099, Sphfalx0022s0200, Sphfalx0209s0010, Sphfalx0004s0287, Sphfalx0032s0137, Sphfalx0009s0203, Sphfalx0010s0178, Sphfalx0195s0020, Sphfalx0002s0022, Sphfalx0249s0016, Sphfalx0001s0287, Sphfalx0025s0014, Sphfalx0038s0008, Sphfalx0016s0135, Sphfalx0027s0187, Sphfalx0220s0023, Sphfalx0095s0034, Sphfalx0179s0023, Sphfalx0001s0395, Sphfalx0036s0015, Sphfalx0013s0169, Sphfalx0205s0031, Sphfalx0000s0038, Sphfalx0147s0016, Sphfalx0018s0241,
Sphfalx0108s0040, Sphfalx0080s0103, Sphfalx0186s0013, Sphfalx0108s0038, Sphfalx0064s0086, Sphfalx0183s0020, Sphfalx0000s0132, Sphfalx0616s0001, Sphfalx0156s0035, Sphfalx0109s0051, Sphfalx0182s0028, Sphfalx0036s0028, Sphfalx0037s0036, Sphfalx0178s0007, Sphfalx0008s0059, Sphfalx0144s0018, Sphfalx0005s0041, Sphfalx0124s0053, Sphfalx0002s0199, Sphfalx0000s0040, Sphfalx0005s0011, Sphfalx0082s0052, Sphfalx0043s0144, Sphfalx0115s0047, Sphfalx0075s0002,
Sphfalx0012s0197, Sphfalx0001s0220, Sphfalx0209s0029, Sphfalx0271s0022, Sphfalx0287s0015, Sphfalx0020s0248, Sphfalx0074s0083, Sphfalx0016s0131, Sphfalx0044s0026, Sphfalx0178s0022, Sphfalx0074s0071, Sphfalx0010s0251, Sphfalx0001s0400, Sphfalx0006s0343, Sphfalx0035s0072, Sphfalx0197s0012, Sphfalx0029s0159, Sphfalx0024s0122, Sphfalx0259s0001, Sphfalx0081s0032, Sphfalx0079s0048, Sphfalx0025s0115, Sphfalx0083s0015, Sphfalx0001s0121, Sphfalx0091s0088,
Sphfalx0158s0002, Sphfalx0038s0090, Sphfalx0009s0146, Sphfalx0085s0040, Sphfalx0000s0048, Sphfalx0004s0274, Sphfalx0023s0155, Sphfalx0005s0368, Sphfalx0058s0013, Sphfalx0171s0007, Sphfalx0105s0039, Sphfalx0127s0049, Sphfalx0008s0011, Sphfalx0078s0050, Sphfalx0014s0039, Sphfalx0000s0736, Sphfalx0020s0041, Sphfalx0187s0041, Sphfalx0124s0003, Sphfalx0063s0008, Sphfalx0102s0058, Sphfalx0033s0009, Sphfalx0087s0015, Sphfalx0016s0272, Sphfalx0101s0010,
Sphfalx0054s0031, Sphfalx0118s0044, Sphfalx0149s0041, Sphfalx0019s0060, Sphfalx0005s0240, Sphfalx0100s0034, Sphfalx0297s0012, Sphfalx0026s0134, Sphfalx0026s0181, Sphfalx0092s0050, Sphfalx0225s0023, Sphfalx0330s0009, Sphfalx0248s0012, Sphfalx0120s0061, Sphfalx0005s0273, Sphfalx0172s0013, Sphfalx0028s0081, Sphfalx0003s0274, Sphfalx0017s0177, Sphfalx0016s0141, Sphfalx0034s0153, Sphfalx0067s0053, Sphfalx0040s0077, Sphfalx0001s0290, Sphfalx0130s0016,
Sphfalx0014s0171, Sphfalx0008s0183, Sphfalx0156s0053, Sphfalx0031s0053, Sphfalx0004s0099, Sphfalx0001s0058, Sphfalx0077s0044, Sphfalx0134s0034, Sphfalx0113s0067, Sphfalx0066s0090, Sphfalx0212s0004, Sphfalx0085s0029, Sphfalx0014s0032, Sphfalx0019s0038, Sphfalx0177s0027, Sphfalx0240s0014, Sphfalx0003s0030, Sphfalx0104s0087, Sphfalx0102s0082, Sphfalx0007s0132, Sphfalx0097s0072, Sphfalx0079s0025, Sphfalx0219s0023, Sphfalx0004s0310, Sphfalx0127s0002,
Sphfalx0177s0031, Sphfalx0003s0011, Sphfalx0014s0045, Sphfalx0122s0014, Sphfalx0056s0020, Sphfalx0037s0100, Sphfalx0091s0011, Sphfalx0258s0018, Sphfalx0119s0057, Sphfalx0005s0225, Sphfalx0163s0033, Sphfalx0288s0004, Sphfalx0099s0060, Sphfalx0094s0069, Sphfalx0010s0078, Sphfalx0012s0191, Sphfalx0001s0386, Sphfalx0020s0121, Sphfalx0013s0171, Sphfalx0166s0028, Sphfalx0176s0032, Sphfalx0277s0014, Sphfalx0139s0014, Sphfalx0011s0094, Sphfalx0001s0229,
Sphfalx0016s0214, Sphfalx0067s0079, Sphfalx0018s0209, Sphfalx0136s0045, Sphfalx0064s0101, Sphfalx0104s0029, Sphfalx0079s0092, Sphfalx0402s0001, Sphfalx0011s0100, Sphfalx0003s0258, Sphfalx0048s0074, Sphfalx0142s0030, Sphfalx0067s0025, Sphfalx0053s0085, Sphfalx0258s0009, Sphfalx0100s0066, Sphfalx0024s0098, Sphfalx0055s0009, Sphfalx0115s0003, Sphfalx0028s0077, Sphfalx0009s0088, Sphfalx0086s0041, Sphfalx0002s0056, Sphfalx0173s0046, Sphfalx0047s0011,
Sphfalx0000s0745, Sphfalx0011s0092, Sphfalx0091s0005, Sphfalx0036s0146, Sphfalx0151s0035, Sphfalx0248s0028, Sphfalx0013s0193, Sphfalx0106s0069, Sphfalx0048s0026, Sphfalx0066s0101, Sphfalx0070s0012, Sphfalx0123s0012, Sphfalx0001s0191, Sphfalx0003s0358, Sphfalx0151s0047, Sphfalx0171s0039, Sphfalx0001s0031, Sphfalx0163s0038, Sphfalx0259s0015, Sphfalx0014s0161, Sphfalx0321s0004, Sphfalx0006s0129, Sphfalx0066s0108, Sphfalx0034s0185, Sphfalx0099s0033,
Sphfalx0009s0025, Sphfalx0133s0039, Sphfalx0053s0043, Sphfalx0119s0002, Sphfalx0120s0060, Sphfalx0019s0026, Sphfalx0278s0014, Sphfalx0039s0080, Sphfalx0376s0001, Sphfalx0011s0071, Sphfalx0101s0006, Sphfalx0047s0110, Sphfalx0025s0194, Sphfalx0016s0194, Sphfalx0181s0036, Sphfalx0029s0048, Sphfalx0037s0054, Sphfalx0000s0287, Sphfalx0082s0048, Sphfalx0196s0006, Sphfalx0126s0024, Sphfalx0054s0019, Sphfalx0031s0140, Sphfalx0204s0024, Sphfalx0020s0074,
Sphfalx0225s0015, Sphfalx0008s0160, Sphfalx0469s0003, Sphfalx0010s0067, Sphfalx0076s0051, Sphfalx0229s0002, Sphfalx0000s0136, Sphfalx0397s0002, Sphfalx0088s0014, Sphfalx0005s0134, Sphfalx0109s0082, Sphfalx0207s0017, Sphfalx0019s0167, Sphfalx0070s0043, Sphfalx0019s0024, Sphfalx0098s0019, Sphfalx0085s0086, Sphfalx0000s0365, Sphfalx0413s0004, Sphfalx0030s0066, Sphfalx0071s0073, Sphfalx0108s0046, Sphfalx0076s0077, Sphfalx0007s0271, Sphfalx0000s0016,
Sphfalx0017s0218, Sphfalx0042s0136, Sphfalx0345s0009, Sphfalx0006s0354, Sphfalx0048s0129, Sphfalx0169s0011, Sphfalx0069s0081, Sphfalx0080s0068, Sphfalx0004s0181, Sphfalx0090s0105, Sphfalx0005s0125, Sphfalx0023s0083, Sphfalx0095s0012, Sphfalx0145s0029, Sphfalx0239s0015, Sphfalx0038s0019, Sphfalx0048s0034, Sphfalx0032s0126, Sphfalx0380s0003, Sphfalx0131s0020, Sphfalx0153s0035, Sphfalx0036s0091, Sphfalx0014s0115, Sphfalx0019s0129, Sphfalx0238s0006,
Sphfalx0024s0074, Sphfalx0199s0034, Sphfalx0015s0164, Sphfalx0084s0035, Sphfalx0023s0047, Sphfalx0030s0072, Sphfalx0007s0270, Sphfalx0229s0005, Sphfalx0073s0005, Sphfalx0016s0161, Sphfalx0578s0001, Sphfalx0040s0064, Sphfalx0108s0069, Sphfalx0359s0011, Sphfalx0050s0119, Sphfalx0000s0725, Sphfalx0038s0139, Sphfalx0024s0145, Sphfalx0109s0075, Sphfalx0000s0377, Sphfalx0268s0012, Sphfalx0000s0389, Sphfalx0170s0008, Sphfalx0023s0177, Sphfalx0013s0144,
Sphfalx0010s0092, Sphfalx0015s0170, Sphfalx0139s0040, Sphfalx0044s0126, Sphfalx0000s0080, Sphfalx0107s0024, Sphfalx0223s0011, Sphfalx0012s0047, Sphfalx0619s0001, Sphfalx0299s0004, Sphfalx0113s0049, Sphfalx0076s0075, Sphfalx0136s0003, Sphfalx0110s0014, Sphfalx0064s0124, Sphfalx0156s0046, Sphfalx0002s0275, Sphfalx0000s0105, Sphfalx0003s0183, Sphfalx0017s0085, Sphfalx0027s0188, Sphfalx0023s0050, Sphfalx0213s0037, Sphfalx0032s0022, Sphfalx0116s0081,
Sphfalx0027s0202, Sphfalx0003s0009, Sphfalx0086s0015, Sphfalx0038s0009, Sphfalx0120s0023, Sphfalx0004s0385, Sphfalx0094s0028, Sphfalx0036s0159, Sphfalx0030s0105, Sphfalx0008s0129, Sphfalx0003s0299, Sphfalx0113s0041, Sphfalx0029s0131, Sphfalx0002s0223, Sphfalx0139s0034, Sphfalx0054s0101, Sphfalx0045s0045, Sphfalx0137s0031, Sphfalx0077s0087, Sphfalx0001s0330, Sphfalx0028s0111, Sphfalx0063s0015, Sphfalx0080s0013, Sphfalx0042s0048, Sphfalx0165s0015,
Sphfalx0062s0121, Sphfalx0076s0066, Sphfalx0042s0068, Sphfalx0039s0061, Sphfalx0160s0009, Sphfalx0093s0023, Sphfalx0053s0003, Sphfalx0047s0066, Sphfalx0012s0055, Sphfalx0046s0043, Sphfalx0020s0129, Sphfalx0001s0093, Sphfalx0190s0026, Sphfalx0157s0004, Sphfalx0043s0137, Sphfalx0231s0005, Sphfalx0026s0173, Sphfalx0062s0007, Sphfalx0005s0054, Sphfalx0027s0014, Sphfalx0017s0022, Sphfalx0075s0017, Sphfalx0052s0020, Sphfalx0041s0026, Sphfalx0071s0023,
Sphfalx0031s0139, Sphfalx0033s0152, Sphfalx0078s0017, Sphfalx0002s0126, Sphfalx0012s0043, Sphfalx0133s0017, Sphfalx0231s0014, Sphfalx0116s0013, Sphfalx0000s0206, Sphfalx0029s0167, Sphfalx0077s0027, Sphfalx0048s0059, Sphfalx0038s0149, Sphfalx0114s0048, Sphfalx0248s0013, Sphfalx0137s0039, Sphfalx0002s0201, Sphfalx0047s0127, Sphfalx0003s0257, Sphfalx0059s0047, Sphfalx0090s0087, Sphfalx0032s0153, Sphfalx0009s0282, Sphfalx0061s0093, Sphfalx0001s0021,
Sphfalx0218s0009, Sphfalx0275s0013, Sphfalx0021s0074, Sphfalx0112s0050, Sphfalx0083s0018, Sphfalx0002s0234, Sphfalx0006s0043, Sphfalx0092s0054, Sphfalx0036s0085, Sphfalx0097s0081, Sphfalx0047s0097, Sphfalx0088s0024, Sphfalx0014s0121, Sphfalx0080s0009, Sphfalx0020s0187, Sphfalx0090s0102, Sphfalx0078s0064, Sphfalx0165s0009, Sphfalx0048s0010, Sphfalx0306s0007, Sphfalx0020s0115, Sphfalx0034s0040, Sphfalx0246s0019, Sphfalx0003s0289, Sphfalx0003s0085,
Sphfalx0098s0015, Sphfalx0010s0057, Sphfalx0193s0035, Sphfalx0121s0006, Sphfalx0105s0026, Sphfalx0098s0082, Sphfalx0149s0003, Sphfalx0005s0372, Sphfalx0253s0014, Sphfalx0039s0147, Sphfalx0035s0063, Sphfalx0161s0040, Sphfalx0002s0008, Sphfalx0102s0068, Sphfalx0019s0070, Sphfalx0024s0029, Sphfalx0281s0015, Sphfalx0019s0066, Sphfalx0074s0081, Sphfalx0064s0093, Sphfalx0246s0014, Sphfalx0001s0235, Sphfalx0095s0022, Sphfalx0141s0028, Sphfalx0094s0049,
Sphfalx0079s0034, Sphfalx0377s0010, Sphfalx0027s0102, Sphfalx0268s0003, Sphfalx0291s0007, Sphfalx0149s0005, Sphfalx0355s0008, Sphfalx0139s0042, Sphfalx0048s0013, Sphfalx0186s0022, Sphfalx0154s0027, Sphfalx0042s0085, Sphfalx0012s0030, Sphfalx0001s0239, Sphfalx0338s0005, Sphfalx0001s0001, Sphfalx0016s0174, Sphfalx0012s0257, Sphfalx0003s0112, Sphfalx0027s0115, Sphfalx0329s0010, Sphfalx0005s0027, Sphfalx0015s0074, Sphfalx0032s0129, Sphfalx0093s0002,
Sphfalx0075s0096, Sphfalx0013s0087, Sphfalx0035s0006, Sphfalx0152s0040, Sphfalx0039s0040, Sphfalx0093s0022, Sphfalx0000s0520, Sphfalx0009s0050, Sphfalx0030s0133, Sphfalx0028s0025, Sphfalx0139s0007, Sphfalx0020s0224, Sphfalx0134s0047, Sphfalx0034s0057, Sphfalx0245s0002, Sphfalx0016s0222, Sphfalx0014s0072, Sphfalx0034s0052, Sphfalx0142s0026, Sphfalx0122s0035, Sphfalx0032s0166, Sphfalx0031s0103, Sphfalx0045s0066, Sphfalx0054s0108, Sphfalx0026s0014,
Sphfalx0028s0118, Sphfalx0029s0194, Sphfalx0003s0223, Sphfalx0154s0012, Sphfalx0072s0089, Sphfalx0085s0091, Sphfalx0004s0003, Sphfalx0038s0107, Sphfalx0089s0063, Sphfalx0011s0219, Sphfalx0016s0024, Sphfalx0216s0009, Sphfalx0002s0128, Sphfalx0144s0029, Sphfalx0047s0155, Sphfalx0095s0052, Sphfalx0038s0061, Sphfalx0030s0029, Sphfalx0052s0019, Sphfalx0429s0002, Sphfalx0002s0113, Sphfalx0102s0033, Sphfalx0012s0090, Sphfalx0003s0048, Sphfalx0175s0007,
Sphfalx0065s0089, Sphfalx0145s0011, Sphfalx0154s0021, Sphfalx0006s0299, Sphfalx0293s0008, Sphfalx0004s0035, Sphfalx0078s0030, Sphfalx0007s0164, Sphfalx0000s0743, Sphfalx0203s0017, Sphfalx0020s0161, Sphfalx0096s0091, Sphfalx0221s0021, Sphfalx0105s0036, Sphfalx0026s0094, Sphfalx0000s0694, Sphfalx0206s0031, Sphfalx0004s0202, Sphfalx0321s0010, Sphfalx0182s0016, Sphfalx0017s0134, Sphfalx0033s0161, Sphfalx0028s0109, Sphfalx0174s0015, Sphfalx0063s0040,
Sphfalx0104s0025, Sphfalx0061s0033, Sphfalx0002s0210, Sphfalx0024s0081, Sphfalx0065s0072, Sphfalx0016s0261, Sphfalx0046s0060, Sphfalx0263s0004, Sphfalx0008s0045, Sphfalx0039s0126, Sphfalx0269s0004, Sphfalx0018s0159, Sphfalx0100s0043, Sphfalx0249s0003, Sphfalx0083s0063, Sphfalx1244s0001, Sphfalx0063s0095, Sphfalx0029s0079, Sphfalx0038s0113, Sphfalx0014s0219, Sphfalx0066s0023, Sphfalx0094s0065, Sphfalx0022s0179, Sphfalx0010s0113, Sphfalx0004s0370,
Sphfalx0121s0054, Sphfalx0173s0023, Sphfalx0224s0009, Sphfalx0060s0093, Sphfalx0031s0097, Sphfalx0358s0002, Sphfalx0233s0003, Sphfalx0146s0058, Sphfalx0005s0128, Sphfalx0086s0030, Sphfalx0005s0133, Sphfalx0067s0075, Sphfalx0000s0158, Sphfalx0042s0089, Sphfalx0231s0021, Sphfalx0011s0003, Sphfalx0105s0043, Sphfalx0141s0044, Sphfalx0090s0009, Sphfalx0034s0167, Sphfalx0058s0049, Sphfalx0011s0242, Sphfalx0056s0057, Sphfalx0004s0070, Sphfalx0156s0009,
Sphfalx0007s0158, Sphfalx0061s0075, Sphfalx0026s0084, Sphfalx0070s0036, Sphfalx0003s0001, Sphfalx0101s0073, Sphfalx0006s0201, Sphfalx0161s0004, Sphfalx0119s0008, Sphfalx0052s0066, Sphfalx0057s0113, Sphfalx0057s0056, Sphfalx0172s0023, Sphfalx0062s0110, Sphfalx0124s0044, Sphfalx0004s0337, Sphfalx0046s0014, Sphfalx0369s0005, Sphfalx0020s0157, Sphfalx0044s0092, Sphfalx0031s0084, Sphfalx0012s0140, Sphfalx0003s0084, Sphfalx0088s0027, Sphfalx0000s0618,
Sphfalx0070s0037, Sphfalx0004s0051, Sphfalx0150s0031, Sphfalx0002s0167, Sphfalx0029s0049, Sphfalx0126s0048, Sphfalx0072s0059, Sphfalx0101s0031, Sphfalx0083s0062, Sphfalx0106s0022, Sphfalx0002s0099, Sphfalx0071s0083, Sphfalx0039s0094, Sphfalx0035s0100, Sphfalx0002s0398, Sphfalx0092s0027, Sphfalx0123s0061, Sphfalx0001s0209, Sphfalx0621s0001, Sphfalx0021s0026, Sphfalx0102s0024, Sphfalx0013s0091, Sphfalx0091s0012, Sphfalx0032s0084, Sphfalx0039s0048,
Sphfalx0150s0002, Sphfalx0169s0032, Sphfalx0611s0002, Sphfalx0054s0084, Sphfalx0002s0093, Sphfalx0191s0008, Sphfalx0088s0003, Sphfalx0171s0021, Sphfalx0020s0158, Sphfalx0219s0020, Sphfalx0003s0192, Sphfalx0019s0126, Sphfalx0255s0013, Sphfalx0044s0048, Sphfalx0055s0103, Sphfalx0022s0178, Sphfalx0231s0001, Sphfalx0220s0020, Sphfalx0005s0379, Sphfalx0049s0068, Sphfalx0091s0046, Sphfalx0014s0026, Sphfalx0087s0030, Sphfalx0255s0021, Sphfalx0020s0164,
Sphfalx0005s0222, Sphfalx0222s0019, Sphfalx0102s0061, Sphfalx0084s0078, Sphfalx0221s0009, Sphfalx0093s0082, Sphfalx0323s0001, Sphfalx0111s0062, Sphfalx0083s0003, Sphfalx0016s0203, Sphfalx0074s0031, Sphfalx0040s0066, Sphfalx0004s0355, Sphfalx0065s0057, Sphfalx0215s0038, Sphfalx0207s0032, Sphfalx0097s0026, Sphfalx0149s0018, Sphfalx0107s0027, Sphfalx0001s0092, Sphfalx0030s0055, Sphfalx0061s0002, Sphfalx0003s0263, Sphfalx0006s0041, Sphfalx0196s0028,
Sphfalx0333s0001, Sphfalx0045s0038, Sphfalx0014s0235, Sphfalx0013s0166, Sphfalx0115s0028, Sphfalx0035s0113, Sphfalx0066s0061, Sphfalx0121s0014, Sphfalx0001s0146, Sphfalx0165s0025, Sphfalx0067s0028, Sphfalx0022s0054, Sphfalx0025s0061, Sphfalx0195s0004, Sphfalx0000s0352, Sphfalx0123s0050, Sphfalx0269s0010, Sphfalx0121s0035, Sphfalx0048s0005, Sphfalx0080s0038, Sphfalx0116s0022, Sphfalx0077s0089, Sphfalx0006s0353, Sphfalx0002s0310, Sphfalx0003s0278,
Sphfalx0075s0063, Sphfalx0173s0020, Sphfalx0012s0110, Sphfalx0044s0030, Sphfalx0005s0246, Sphfalx0080s0083, Sphfalx0020s0190, Sphfalx0001s0271, Sphfalx0126s0073, Sphfalx0217s0040, Sphfalx0042s0034, Sphfalx0000s0611, Sphfalx0238s0030, Sphfalx0011s0030, Sphfalx0096s0046, Sphfalx0142s0029, Sphfalx0030s0035, Sphfalx0024s0062, Sphfalx0265s0027, Sphfalx0124s0048, Sphfalx0001s0264, Sphfalx0119s0003, Sphfalx0007s0045, Sphfalx0061s0043, Sphfalx0179s0014,
Sphfalx0033s0142, Sphfalx0082s0020, Sphfalx0012s0061, Sphfalx0052s0108, Sphfalx0067s0069, Sphfalx0047s0099, Sphfalx0021s0161, Sphfalx0151s0014, Sphfalx0348s0007, Sphfalx0046s0024, Sphfalx0002s0148, Sphfalx0052s0027, Sphfalx0043s0096, Sphfalx0131s0019, Sphfalx0032s0152, Sphfalx0195s0027, Sphfalx0012s0244, Sphfalx0000s0571, Sphfalx0002s0271, Sphfalx0005s0039, Sphfalx0025s0135, Sphfalx0180s0014, Sphfalx0106s0030, Sphfalx0002s0440, Sphfalx0013s0054,
Sphfalx0144s0054, Sphfalx0133s0020, Sphfalx0037s0025, Sphfalx0007s0298, Sphfalx0312s0006, Sphfalx0000s0165, Sphfalx0006s0244, Sphfalx0108s0028, Sphfalx0029s0125, Sphfalx0003s0196, Sphfalx0090s0039, Sphfalx0088s0054, Sphfalx0172s0018, Sphfalx0041s0085, Sphfalx0022s0188, Sphfalx0000s0695, Sphfalx0398s0003, Sphfalx0091s0066, Sphfalx0055s0118, Sphfalx0052s0124, Sphfalx0184s0007, Sphfalx0020s0152, Sphfalx0023s0142, Sphfalx0271s0019, Sphfalx0040s0056,
Sphfalx0027s0120, Sphfalx0031s0040, Sphfalx0207s0015, Sphfalx0007s0065, Sphfalx0082s0045, Sphfalx0013s0196, Sphfalx0002s0212, Sphfalx0115s0020, Sphfalx0017s0092, Sphfalx0009s0197, Sphfalx0056s0028, Sphfalx0105s0014, Sphfalx0129s0037, Sphfalx0077s0111, Sphfalx0084s0057, Sphfalx0305s0004, Sphfalx0065s0127, Sphfalx0040s0024, Sphfalx0140s0017, Sphfalx0112s0047, Sphfalx0065s0094, Sphfalx0028s0057, Sphfalx0200s0011, Sphfalx0049s0066, Sphfalx0006s0390,
Sphfalx0018s0092, Sphfalx0017s0091, Sphfalx0118s0009, Sphfalx0035s0060, Sphfalx0295s0008, Sphfalx0004s0153, Sphfalx0078s0041, Sphfalx0126s0054, Sphfalx0008s0148, Sphfalx0080s0031, Sphfalx0036s0124, Sphfalx0005s0091, Sphfalx0106s0012, Sphfalx0049s0120, Sphfalx0042s0101, Sphfalx0298s0006, Sphfalx0010s0232, Sphfalx0000s0764, Sphfalx0063s0066, Sphfalx0128s0037, Sphfalx0058s0040, Sphfalx0157s0010, Sphfalx0016s0122, Sphfalx0012s0238, Sphfalx0257s0026,
Sphfalx0127s0036, Sphfalx0019s0064, Sphfalx0017s0024, Sphfalx0213s0036, Sphfalx0006s0290, Sphfalx0272s0014, Sphfalx0070s0034, Sphfalx0253s0013, Sphfalx0012s0056, Sphfalx0000s0394, Sphfalx0009s0308, Sphfalx0134s0037, Sphfalx0113s0057, Sphfalx0062s0020, Sphfalx0102s0052, Sphfalx0009s0281, Sphfalx0113s0026, Sphfalx0233s0012, Sphfalx0198s0006, Sphfalx0154s0045, Sphfalx0085s0036, Sphfalx0001s0422, Sphfalx0115s0001, Sphfalx0112s0058, Sphfalx0121s0010,
Sphfalx0000s0221, Sphfalx0095s0027, Sphfalx0020s0182, Sphfalx0086s0073, Sphfalx0028s0018, Sphfalx0020s0238, Sphfalx0067s0052, Sphfalx0029s0166, Sphfalx0015s0077, Sphfalx0001s0126, Sphfalx0231s0034, Sphfalx0002s0006, Sphfalx0085s0013, Sphfalx0023s0027, Sphfalx0018s0232, Sphfalx0013s0105, Sphfalx0070s0093, Sphfalx0312s0012, Sphfalx0002s0213, Sphfalx0013s0018, Sphfalx0007s0069, Sphfalx0095s0038, Sphfalx0004s0111, Sphfalx0156s0057, Sphfalx0008s0195,
Sphfalx0046s0031, Sphfalx0045s0067, Sphfalx0108s0077, Sphfalx0131s0040, Sphfalx0021s0060, Sphfalx0010s0133, Sphfalx0033s0093, Sphfalx0000s0360, Sphfalx0110s0051, Sphfalx0177s0043, Sphfalx0029s0151, Sphfalx0042s0123, Sphfalx0050s0116, Sphfalx0077s0076, Sphfalx0088s0010, Sphfalx0273s0017, Sphfalx0029s0038, Sphfalx0236s0008, Sphfalx0008s0040, Sphfalx0033s0047, Sphfalx0222s0028, Sphfalx0064s0023, Sphfalx0169s0021, Sphfalx0148s0020, Sphfalx0104s0058,
Sphfalx0056s0116, Sphfalx0173s0022, Sphfalx0128s0033, Sphfalx0073s0015, Sphfalx0032s0177, Sphfalx0051s0105, Sphfalx0032s0015, Sphfalx0077s0031, Sphfalx0104s0032, Sphfalx0031s0048, Sphfalx0148s0026, Sphfalx0053s0056, Sphfalx0093s0065, Sphfalx0010s0140, Sphfalx0081s0096, Sphfalx0040s0145, Sphfalx0036s0067, Sphfalx0005s0065, Sphfalx0013s0136, Sphfalx0029s0185, Sphfalx0074s0037, Sphfalx0102s0008, Sphfalx0368s0008, Sphfalx0034s0003, Sphfalx0156s0026,
Sphfalx0002s0100, Sphfalx0079s0051, Sphfalx0023s0021, Sphfalx0144s0012, Sphfalx0005s0229, Sphfalx0000s0199, Sphfalx0049s0140, Sphfalx0291s0001, Sphfalx0009s0137, Sphfalx0000s0184, Sphfalx0132s0040, Sphfalx0002s0281, Sphfalx0101s0016, Sphfalx0008s0136, Sphfalx0003s0155, Sphfalx0006s0140, Sphfalx0014s0063, Sphfalx0002s0082, Sphfalx0010s0261, Sphfalx0043s0034, Sphfalx0020s0221, Sphfalx0019s0207, Sphfalx0135s0040, Sphfalx0004s0383, Sphfalx0011s0198,
Sphfalx0107s0061, Sphfalx0032s0012, Sphfalx0045s0087, Sphfalx0003s0310, Sphfalx0047s0008, Sphfalx0040s0075, Sphfalx0068s0040, Sphfalx0154s0043, Sphfalx0097s0092, Sphfalx0045s0112, Sphfalx0152s0033, Sphfalx0028s0127, Sphfalx0033s0053, Sphfalx0034s0077, Sphfalx0315s0013, Sphfalx0018s0250, Sphfalx0016s0121, Sphfalx0032s0097, Sphfalx0008s0163, Sphfalx0060s0002, Sphfalx0045s0015, Sphfalx0112s0031, Sphfalx0021s0139, Sphfalx0321s0005, Sphfalx0165s0004,
Sphfalx0344s0003, Sphfalx0183s0009, Sphfalx0025s0176, Sphfalx0053s0064, Sphfalx0126s0011, Sphfalx0114s0010, Sphfalx0081s0080, Sphfalx0249s0012, Sphfalx0028s0015, Sphfalx0102s0088, Sphfalx0004s0273, Sphfalx0055s0075, Sphfalx0108s0036, Sphfalx0051s0002, Sphfalx0003s0355, Sphfalx0016s0224, Sphfalx0090s0103, Sphfalx0261s0006, Sphfalx0005s0064, Sphfalx0084s0013, Sphfalx0021s0048, Sphfalx0166s0034, Sphfalx0188s0005, Sphfalx0009s0304, Sphfalx0055s0057,
Sphfalx0055s0083, Sphfalx0045s0117, Sphfalx0102s0092, Sphfalx0015s0085, Sphfalx0009s0007, Sphfalx0388s0001, Sphfalx0052s0084, Sphfalx0110s0074, Sphfalx0003s0266, Sphfalx0065s0012, Sphfalx0208s0010, Sphfalx0029s0123, Sphfalx0015s0141, Sphfalx0096s0065, Sphfalx0074s0072, Sphfalx0043s0066, Sphfalx0155s0017, Sphfalx0034s0051, Sphfalx0043s0013, Sphfalx0090s0106, Sphfalx0102s0064, Sphfalx0007s0166, Sphfalx0010s0028, Sphfalx0000s0711, Sphfalx0003s0219
